map04900 - Vespa crabro (European hornet)
KEGG pathway vcrb04900
Organism: Vespa crabro (European hornet) (Eukaryotes > Animals > Insects > Hymenoptera)
Derived from the reference map by orthology, which does not show that the pathway is active here.

Genes
  Sptr (124423137): sepiapterin reductase isoform X1 [K00072; EC 1.1.1.153]
  Dhpr (124427083): dihydropteridine reductase [K00357; EC 1.5.1.34]
  ple (124430347): tyrosine 3-monooxygenase isoform X1 [K00501; EC 1.14.16.2]
  Pi3K92E (124423208): phosphatidylinositol 4,5-bisphosphate 3-kinase catalytic subunit delta isoform [K00922; EC 2.7.1.153]
  124433046: lipase 3-like [K01052; EC 3.1.1.13]
  124423104: neuroendocrine convertase 1-like isoform X1 [K01359; EC 3.4.21.93]
  Pu (124430308): GTP cyclohydrolase 1 isoform X1 [K01495; EC 3.5.4.16]
  124423514: aromatic-L-amino-acid decarboxylase-like isoform X1 [K01593; EC 4.1.1.28, 4.1.1.105]
  Ddc (124428878): aromatic-L-amino-acid decarboxylase [K01593; EC 4.1.1.28, 4.1.1.105]
  purple (124422111): 6-pyruvoyl tetrahydrobiopterin synthase [K01737; EC 4.2.3.12, 4.1.2.50]
  Pi3K21B (124425716): uncharacterized protein LOC124425716 isoform X1 [K02649]
  124429842: glycogen synthase kinase-3 beta isoform X1 [K03083; EC 2.7.11.26]
  124423907: heat shock protein 68-like [K03283]
  Hsc70-4 (124425053): heat shock 70 kDa protein cognate 4 [K03283]
  124425724: heat shock 70 kDa protein cognate 4-like [K03283]
  124428069: heat shock protein 83 [K04079]
  Hsp90 (124430589): heat shock protein 83-like [K04079]
  Dop2R (124432107): dopamine D2-like receptor isoform X1 [K04145]
  124426091: tachykinin-like peptides receptor 86C [K04224]
  124429074: tachykinin-like peptides receptor 99D isoform X1 [K04224]
  ETHR (124428557): growth hormone secretagogue receptor type 1-like isoform X1 [K04284]
  Ggamma1 (124431443): guanine nucleotide-binding protein subunit gamma-1 [K04347]
  Dsor1 (124425412): dual specificity mitogen-activated protein kinase kinase dSOR1 isoform X1 [K04368; EC 2.7.12.2]
  rl (124429616): mitogen-activated protein kinase 1 [K04371; EC 2.7.11.24]
  crc (124423056): activating transcription factor of chaperone isoform X1 [K04374]
  hop (124430581): tyrosine-protein kinase hopscotch isoform X1 [K04447; EC 2.7.10.2]
  124429376: transcription factor AP-1-like isoform X1 [K04448]
  Jra (124429377): transcription factor jun-D-like [K04448]
  Akt (124421917): RAC serine/threonine-protein kinase-like isoform X1 [K04456; EC 2.7.11.1]
  124432514: histone acetyltransferase p300 isoform X1 [K04498; EC 2.3.1.48]
  Med (124424179): mothers against decapentaplegic homolog 4 isoform X1 [K04501]
  Galphao (124430295): guanine nucleotide-binding protein G(o) subunit alpha [K04534]
  Gbeta13F (124421723): guanine nucleotide-binding protein G(I)/G(S)/G(T) subunit beta-1 isoform X1 [K04536]
  Gbeta5 (124422167): guanine nucleotide-binding protein subunit beta-5 [K04539]
  Ggamma30A (124430635): guanine nucleotide-binding protein subunit gamma-e [K04547]
  Dh44-R1 (124425072): diuretic hormone receptor-like isoform X1 [K04578]
  Galphai (124427031): guanine nucleotide-binding protein G(i) subunit alpha isoform X1 [K04630]
  Galphas (124422006): guanine nucleotide-binding protein G(s) subunit alpha [K04632]
  Galphaq (124428121): guanine nucleotide-binding protein G(q) subunit alpha isoform X1 [K04634]
  Smr (124430997): protein split ends isoform X1 [K04650]
  sax (124426004): activin receptor type-1-like [K04675; EC 2.7.11.30]
  Ca-alpha1D (124427754): muscle calcium channel subunit alpha-1 isoform X1 [K04851]
  Ca-alpha1T (124431978): voltage-dependent T-type calcium channel subunit alpha-1G isoform X1 [K04854]
  slo (124425408): calcium-activated potassium channel slowpoke isoform X1 [K04936]
  trp (124422206): transient receptor potential protein-like isoform X1 [K04967]
  Trpgamma (124423522): transient receptor potential-gamma protein isoform X1 [K04967]
  124431815: short transient receptor potential channel 5-like [K04968]
  Grd (124422255): gamma-aminobutyric acid receptor alpha-like isoform X1 [K05175]
  124433036: gamma-aminobutyric acid receptor subunit alpha-2 isoform X1 [K05175]
  Rdl (124430343): gamma-aminobutyric acid receptor subunit beta isoform X1 [K05181]
  Lcch3 (124433045): gamma-aminobutyric acid receptor subunit beta-like isoform X1 [K05181]
  GluRIB (124430313): glutamate receptor 1 isoform X1 [K05199]
  Nmdar1 (124428082): glutamate [NMDA] receptor subunit 1 isoform X1 [K05208]
  Nmdar2 (124423632): glutamate receptor ionotropic, NMDA 2B isoform X1 [K05210]
  124429532: uncharacterized protein LOC124429532 isoform X1 [K05213]
  124432638: neurophysin 1-like [K05242]
  124426727: insulin-like [K05459]
  124427698: 1-phosphatidylinositol 4,5-bisphosphate phosphodiesterase-like [K05858; EC 3.1.4.11]
  Plc21C (124430245): 1-phosphatidylinositol 4,5-bisphosphate phosphodiesterase classes I and II isoform X1 [K05858; EC 3.1.4.11]
  124431998: 1-phosphatidylinositol 4,5-bisphosphate phosphodiesterase-like isoform X1 [K05858; EC 3.1.4.11]
  CrebB (124423904): cyclic AMP-responsive element-binding protein 1 isoform X1 [K05870]
  HDAC1 (124430160): histone deacetylase HDAC1 [K06067; EC 3.5.1.98]
  Hsl (124430479): hormone-sensitive lipase [K07188; EC 3.1.1.79]
  SREBP (124429670): sterol regulatory element-binding protein 1 [K07197]
  Tor (124427102): serine/threonine-protein kinase mTOR [K07203; EC 2.7.11.1]
  124421761: tubulin beta-1 chain [K07375]
  124421772: tubulin beta chain-like [K07375]
  124421773: tubulin beta chain-like [K07375]
  124421774: tubulin beta-1 chain-like isoform X1 [K07375]
  124427994: tubulin beta-4B chain-like [K07375]
  Adcy2 (124431413): adenylate cyclase type 2 [K08042; EC 4.6.1.1]
  Ac3 (124422992): adenylate cyclase type 3-like [K08043; EC 4.6.1.1]
  124423721: adenylate cyclase type 6 [K08045; EC 4.6.1.1]
  Adcy8 (124429199): adenylyl cyclase 78C-like isoform X1 [K08048; EC 4.6.1.1]
  Ac13E (124432936): adenylate cyclase type 9 isoform X1 [K08049; EC 4.6.1.1]
  kar (124424720): monocarboxylate transporter 10 isoform X1 [K08187]
  Hr38 (124426858): nuclear receptor subfamily 4 group [K08558]
  124425914: cyclic AMP response element-binding protein A-like [K09048]
  124428195: GATA-binding factor A-like [K09183]
  124422537: AF4/FMR2 family member lilli-like isoform X1 [K09203]
  124421530: homeobox protein Nkx-2.4 [K09342]
  Lim3 (124432664): LIM/homeobox protein Lhx3 isoform X1 [K09374]
  124423512: forkhead box protein I1c-like isoform X1 [K09405]
  CycD (124430724): G1/S-specific cyclin-D2 [K10151]
  Stat92E (124430937): signal transducer and activator of transcription 5B isoform X1 [K11224]
  124428537: nuclear receptor coactivator 2-like isoform X1 [K11255]
  124429344: estradiol 17-beta-dehydrogenase 8-like [K13370; EC 1.1.1.62, 1.1.1.239]
  Duox (124431389): dual oxidase isoform X1 [K13411; EC 1.6.3.1, 1.11.1.-]
  put (124427495): activin receptor type-2B [K13596; EC 2.7.11.30]
  dsb (124424301): scavenger receptor class [K13885]
  MED1 (124428861): mediator of RNA polymerase II transcription subunit 1 isoform X1 [K15144]
  MED14 (124425885): mediator of RNA polymerase II transcription subunit 14 isoform X1 [K15156]
  chico (124432767): insulin receptor substrate 1 isoform X1 [K16172]
  bmm (124429811): 1-acylglycerol-3-phosphate O-acyltransferase Pnpla3-like isoform X1 [K16816; EC 3.1.1.3]
  124429547: GATA-binding factor C-like [K17894]
  124427804: transcription factor Sox-10-like isoform X1 [K18435]
  Actbeta (124427324): inhibin beta chain [K22687]
  Smox (124425402): mothers against decapentaplegic homolog 2 isoform X1 [K23605]
